Pathway: Cyanoamino acid metabolism - Hankyongella ginsenosidimutans
KEGG pathway hgn00460
Organism: Hankyongella ginsenosidimutans (Prokaryotes > Bacteria > Alphaproteobacteria > Hankyongella)
The steps and any description are KEGG's general ones. This genome's genes are matched to them by orthology.
Only part of this genome's gene assignments is listed here.
Class: Metabolism > Metabolism of other amino acids

Reactions
L-Asparagine => L-Aspartate. L-Asparagine + H2O <=> L-Aspartate + Ammonia (R00485, EC 3.5.1.1). Catalysed by L-asparaginase / beta-aspartyl-peptidase: E6W36_06040.
3-Cyano-L-alanine => gamma-Glutamyl-beta-cyanoalanine. 3-Cyano-L-alanine + L-Glutamate <=> gamma-Glutamyl-beta-cyanoalanine + H2O (R03970, EC 2.3.2.2). Catalysed by gamma-glutamyltranspeptidase / glutathione hydrolase: ggt (E6W36_06160).
3-Aminopropiononitrile => gamma-Glutamyl-beta-aminopropiononitrile. 3-Aminopropiononitrile + L-Glutamate <=> gamma-Glutamyl-beta-aminopropiononitrile + H2O (R03971, EC 2.3.2.2). Catalysed by gamma-glutamyltranspeptidase / glutathione hydrolase: ggt.
